A KEGG organism pathway
Organism: Elizabethkingia sp. 2-6 (Prokaryotes > Bacteria > Bacteroidota > Elizabethkingia)
Derived from the reference map by orthology, which does not show that the pathway is active here.

## Reaction sequence 1 (genes listed for only part of it)
Step 1: GTP => 2,5-Diamino-6-(5-phospho-D-ribosylamino)pyrimidin-4(3H)-one. GTP + 4 H2O <=> Formate + 2,5-Diamino-6-(5-phospho-D-ribosylamino)pyrimidin-4(3H)-one + 2 Orthophosphate (R00425, EC 3.5.4.25). Catalysed by GTP cyclohydrolase II: ribA (FCS00_13395); 3,4-dihydroxy 2-butanone 4-phosphate synthase / GTP cyclohydrolase II: ribB (FCS00_08605).
Step 2: 2,5-Diamino-6-(5-phospho-D-ribosylamino)pyrimidin-4(3H)-one => 5-Amino-6-(5'-phosphoribosylamino)uracil. 2,5-Diamino-6-(5-phospho-D-ribosylamino)pyrimidin-4(3H)-one + H2O <=> 5-Amino-6-(5'-phosphoribosylamino)uracil + Ammonia (R03459, EC 3.5.4.26). Catalysed by diaminohydroxyphosphoribosylaminopyrimidine deaminase / 5-amino-6-(5-phosphoribosylamino)uracil reductase: ribD (FCS00_15840).
Step 3: 5-Amino-6-(5'-phosphoribosylamino)uracil => 5-Amino-6-(5'-phospho-D-ribitylamino)uracil. 5-Amino-6-(5'-phospho-D-ribitylamino)uracil + NADP+ <=> 5-Amino-6-(5'-phosphoribosylamino)uracil + NADPH + H+ (R03458, EC 1.1.1.193). Catalysed by diaminohydroxyphosphoribosylaminopyrimidine deaminase / 5-amino-6-(5-phosphoribosylamino)uracil reductase: ribD.
Step 4: 5-Amino-6-(5'-phospho-D-ribitylamino)uracil => 5-Amino-6-(1-D-ribitylamino)uracil. Reaction R07280. No gene is listed for this step.
Step 5: New starting compound: D-Ribulose 5-phosphate => L-3,4-Dihydroxybutan-2-one 4-phosphate. D-Ribulose 5-phosphate <=> L-3,4-Dihydroxybutan-2-one 4-phosphate + Formate (R07281, EC 4.1.99.12). Catalysed by 3,4-dihydroxy 2-butanone 4-phosphate synthase: ribB (FCS00_08340); 3,4-dihydroxy 2-butanone 4-phosphate synthase / GTP cyclohydrolase II: ribB.
Step 6: 5-Amino-6-(1-D-ribitylamino)uracil + L-3,4-Dihydroxybutan-2-one 4-phosphate => 6,7-Dimethyl-8-(D-ribityl)lumazine. 5-Amino-6-(1-D-ribitylamino)uracil + L-3,4-Dihydroxybutan-2-one 4-phosphate <=> 6,7-Dimethyl-8-(D-ribityl)lumazine + 2 H2O + Orthophosphate (R04457, EC 2.5.1.78). Catalysed by 6,7-dimethyl-8-ribityllumazine synthase: FCS00_09955.
Step 7: 6,7-Dimethyl-8-(D-ribityl)lumazine => Riboflavin. 2 6,7-Dimethyl-8-(D-ribityl)lumazine <=> Riboflavin + 5-Amino-6-(1-D-ribitylamino)uracil (R00066, EC 2.5.1.9). Catalysed by riboflavin synthase: FCS00_09355.
Step 8: Riboflavin => FMN. ATP + Riboflavin <=> ADP + FMN (R00549, EC 2.7.1.26). Catalysed by riboflavin kinase / FMN adenylyltransferase: FCS00_18055.
Step 9: FMN => FAD. ATP + FMN <=> Diphosphate + FAD (R00161, EC 2.7.7.2). Catalysed by riboflavin kinase / FMN adenylyltransferase: FCS00_18055.

## Further reactions
  Prenol => Dimethylallyl phosphate. Prenol + ATP <=> Dimethylallyl phosphate + ADP (R12897, EC 2.7.1.-). Catalysed by hydroxyethylthiazole kinase: thiM (FCS00_04885).

Name of this pathway: Riboflavin metabolism - Elizabethkingia sp. 2-6
KEGG pathway elz00740
Class: Metabolism > Metabolism of cofactors and vitamins
